Organism: Manihot esculenta
Source: MapMan bin assignment (MapMan store resource 540)

Genes assigned to this bin (3):
- LOC122723576 (uncharacterized LOC122723576)
- LOC110606590 (uncharacterized LOC110606590)
- manes.s046300

MapMan bin: Cellular respiration > oxidative phosphorylation > ATP synthase complex > membrane MF0 subcomplex > subunit e
Identifier: 2.4.6.1.5
Parent bin: Cellular respiration > oxidative phosphorylation > ATP synthase complex > membrane MF0 subcomplex
